# Tp7g31020 targets

Organism: Thellungiella parvula
Source: PlantRegMap
Method: promoter motif matches that lie in conserved elements or pass the FunTFBS conservation filter

Targets with a functional binding site (FunTFBS) (23):
Tp1g11730 Tp1g12610 Tp1g13360 Tp1g20070 Tp2g09450 Tp2g09460 Tp2g11130 Tp2g26630 Tp2g26640 Tp3g01980 Tp3g01990 Tp3g10840 Tp3g25380 Tp5g10640 Tp5g16180 Tp5g16230 Tp6g02370 Tp6g15120 Tp6g25640 Tp6g27470 Tp6g32600 Tp6g36960 Tp7g27920

Targets with a motif in a conserved element (93):
Tp1g04040, Tp1g05310, Tp1g05320, Tp1g05380, Tp1g05390, Tp1g06110, Tp1g06560, Tp1g11280, Tp1g12760, Tp1g14680, Tp1g16380, Tp1g21980, Tp1g22000, Tp1g25320, Tp1g26800, Tp1g36880, Tp1g37860, Tp2g01430, Tp2g03440, Tp2g05910, Tp2g06540, Tp2g21030, Tp2g24040, Tp2g26070, Tp3g02100,
Tp3g03090, Tp3g03470, Tp3g08000, Tp3g10510, Tp3g13520, Tp3g15250, Tp3g15910, Tp3g16570, Tp3g17170, Tp3g21410, Tp3g21420, Tp3g22130, Tp3g27750, Tp4g00600, Tp4g04380, Tp4g15290, Tp4g18330, Tp4g23820, Tp4g25520, Tp4g27790, Tp5g01290, Tp5g01570, Tp5g04990, Tp5g07710, Tp5g08530,
Tp5g09400, Tp5g10500, Tp5g12670, Tp5g13580, Tp5g23930, Tp5g24800, Tp5g25880, Tp5g26740, Tp5g32130, Tp5g35440, Tp5g35770, Tp6g01940, Tp6g03480, Tp6g06000, Tp6g06570, Tp6g10990, Tp6g17520, Tp6g17530, Tp6g18030, Tp6g23590, Tp6g25420, Tp6g25490, Tp6g25710, Tp6g28380, Tp6g34490,
Tp6g38180, Tp7g11500, Tp7g11930, Tp7g13220, Tp7g16350, Tp7g16440, Tp7g19670, Tp7g20380, Tp7g20480, Tp7g21840, Tp7g22580, Tp7g25770, Tp7g26590, Tp7g26720, Tp7g27760, Tp7g29940, Tp7g30960, Tp7g31740
